Pathway: Other glycan degradation - Sphaerochaeta associata
KEGG pathway sass00511
Organism: Sphaerochaeta associata (Prokaryotes > Bacteria > Spirochaetota > Sphaerochaeta)
Derived from the reference map by orthology, which does not show that the pathway is active here.
Class: Metabolism > Glycan biosynthesis and metabolism

Genes:
* MUG09_05670: DUF4981 domain-containing protein [K01190; EC 3.2.1.23]
* MUG09_09785: glycoside hydrolase family 2 protein [K01190; EC 3.2.1.23]
* MUG09_09830: beta-N-acetylhexosaminidase [K12373; EC 3.2.1.52]
* MUG09_02765: glycosyl hydrolase-related protein [K01191; EC 3.2.1.24]
* MUG09_09800: glycoside hydrolase family 2 protein [K01192; EC 3.2.1.25]
* MUG09_02215: alpha-L-fucosidase [K01206; EC 3.2.1.51]
